Lysine metabolism in Klebsiella pneumoniae CHS153
Subsystem of AGORA2 Klebsiella pneumoniae CHS153, a genome-scale metabolic model of Klebsiella pneumoniae CHS153, version 2.01. It holds 15 reactions and 8 genes.
Reactions are grouped by the subsystem they have in other AGORA2 strains.

reaction | equation | compartment | EC | gene rule | PMID
dihydrodipicolinate synthase | L-Aspartate 4-semialdehyde + Pyruvate -> 2,3-Dihydrodipicolinate + 2 H2O + H+ | cytoplasm | 4.3.3.7 | - | -
Dihydrodipicolinate reductase (NADPH), reversible | 2,3-Dihydrodipicolinate + H+ + NADPH <-> NADP+ + 2,3,4,5-Tetrahydrodipicolinate | cytoplasm | 1.3.1.26 | - | -
tetrahydrodipicolinate succinylase | H2O + Succinyl-CoA + 2,3,4,5-Tetrahydrodipicolinate -> CoA + N-Succinyl-2-L-amino-6-oxoheptanedioate | cytoplasm | 2.3.1.117 | Klebsiella_pneumoniae_CHS153__.RAST.CDS.2110 | -
succinyldiaminopimelate transaminase | 2-Oxoglutarate + N-Succinyl-LL-2,6-diaminoheptanedioate <-> L-glutamate + N-Succinyl-2-L-amino-6-oxoheptanedioate | cytoplasm | 2.6.1.17 | Klebsiella_pneumoniae_CHS153__.RAST.CDS.4999 | -
5-aminopentanoate:2-oxoglutarate aminotransferase | 5-Aminopentanoate + 2-Oxoglutarate <-> L-glutamate + 5-Oxopentanoate | cytoplasm | 2.6.1.48 | - | -
glutarate-semialdehyde:NAD+ oxidoreductase | H2O + NAD+ + 5-Oxopentanoate <-> Glutarate + 2 H+ + NADH | cytoplasm | 1.2.1.20 | - | -
glutaryl-CoA synthetase | ATP + CoA + Glutarate -> ADP + glutaryl-CoA(5-) + phosphate | cytoplasm | 6.2.1.6 | - | -
L-2-Amino-6-oxopimelate conversion to 2,3,4,5-Tetrahydrodipicolinate (spontaneous) | L-2-Amino-6-oxopimelate -> H2O + H+ + 2,3,4,5-Tetrahydrodipicolinate | cytoplasm | - | - | -
succinyl-diaminopimelate desuccinylase | H2O + N-Succinyl-LL-2,6-diaminoheptanedioate -> LL-2,6-Diaminoheptanedioate + Succinate | cytoplasm | 3.5.1.18 | Klebsiella_pneumoniae_CHS153__.RAST.CDS.3907 | -
diaminopimelate epimerase | LL-2,6-Diaminoheptanedioate <-> meso-2,6-Diaminoheptanedioate | cytoplasm | 5.1.1.7 | Klebsiella_pneumoniae_CHS153__.RAST.CDS.2284 | -
diaminopimelate decarboxylase | meso-2,6-Diaminoheptanedioate + H+ -> CO2 + L-lysine | cytoplasm | 4.1.1.20 | Klebsiella_pneumoniae_CHS153__.RAST.CDS.4425 | -
Lysine 2,3-aminomutase (EC 5.4.3.2) | L-lysine <-> (3S)-3,6-Diaminohexanoate | cytoplasm | 5.4.3.2 | Klebsiella_pneumoniae_CHS153__.RAST.CDS.2526 | -
lysine decarboxylase | H+ + L-lysine -> 1,5-Diaminopentane + CO2 | cytoplasm | 4.1.1.18 | Klebsiella_pneumoniae_CHS153__.RAST.CDS.1446 or Klebsiella_pneumoniae_CHS153__.RAST.CDS.2130 | -
Cadaverine aminotranferase | 1,5-Diaminopentane + 2-Oxoglutarate -> L-glutamate + H2O + H+ + Piperideine | cytoplasm | - | - | -
Piperideine dehydrogenase | 2 H2O + NAD+ + Piperideine -> 5-Aminopentanoate + H+ + NADH | cytoplasm | 1.5.1 | - | -